Organism: Anthoceros agrestis
Source: MapMan bin assignment (PLAZA 5.0)

Genes assigned to this bin (1):
- AagrBONN_evm.TU.Sc2ySwM_228.3766

MapMan bin: Chromatin organisation > histone chaperone activities > histone chaperone (NRP)
Identifier: 12.2.7
Parent bin: Chromatin organisation > histone chaperone activities
